Organism: Streptococcus pneumoniae D39. Proteins placed by automatic annotation (unreviewed entries).

Sub-pathway: L-cysteine from L-serine
Step 1 of 2: serine O-acetyltransferase (EC 2.3.1.30). Genes: cysE (SPD_0513, A0A0H2ZPF0)
  L-serine + acetyl-CoA = O-acetyl-L-serine + CoA [RHEA:24560]
Step 2 of 2: cysteine synthase (EC 2.5.1.47). Genes: cysK (SPD_2037, A0A0H2ZPN1)
  O-acetyl-L-serine + hydrogen sulfide = L-cysteine + acetate [RHEA:14829]

Pathway: L-cysteine biosynthesis (amino-acid biosynthesis) in Streptococcus pneumoniae D39.
